Organism: Candidatus Arsenophonus lipoptenae. Proteins placed by automatic annotation (unreviewed entries).

Sub-pathway: protoporphyrin-IX from protoporphyrinogen-IX
Step 1 of 1: protoporphyrinogen IX dehydrogenase (quinone) (EC 1.3.5.3). Genes: hemG (AUT07_00512, A0A0X9VTC0)
  protoporphyrinogen IX + 3 a quinone = protoporphyrin IX + 3 a quinol [RHEA:65032]
  protoporphyrinogen IX + 3 a menaquinone = protoporphyrin IX + 3 a menaquinol [RHEA:27409]
  protoporphyrinogen IX + 3 a ubiquinone = protoporphyrin IX + 3 a ubiquinol [RHEA:63936]

Pathway: protoporphyrin-IX biosynthesis (porphyrin-containing compound metabolism) in Candidatus Arsenophonus lipoptenae.
